5-phospho-alpha-D-ribose 1-diphosphate biosynthesis in Sphingorhabdus pulchriflava

Class: Metabolic intermediate biosynthesis. Proteins placed by automatic annotation (unreviewed entries).

Sub-pathway: 5-phospho-alpha-D-ribose 1-diphosphate from D-ribose 5-phosphate (route I)
Step 1 of 1: ribose-phosphate diphosphokinase (EC 2.7.6.1). Genes: prs (DXH95_12750, A0A371B5E2)
  D-ribose 5-phosphate + ATP = 5-phospho-alpha-D-ribose 1-diphosphate + AMP + H(+) [RHEA:15609]
